Chorismate biosynthesis in Bradyrhizobium sacchari

Class: Metabolic intermediate biosynthesis. Proteins placed by automatic annotation (unreviewed entries).

Sub-pathway: chorismate from D-erythrose 4-phosphate and phosphoenolpyruvate
Step 1 of 7: 3-deoxy-7-phosphoheptulonate synthase (EC 2.5.1.54). Genes: FBZ95_101367 (A0A560KL41)
  D-erythrose 4-phosphate + phosphoenolpyruvate + H2O = 7-phospho-2-dehydro-3-deoxy-D-arabino-heptonate + phosphate [RHEA:14717]
Step 2 of 7: 3-dehydroquinate synthase (EC 4.2.3.4). Genes: aroB (FBZ95_11083, A0A560JCP2)
  7-phospho-2-dehydro-3-deoxy-D-arabino-heptonate = 3-dehydroquinate + phosphate [RHEA:21968]
Step 3 of 7: 3-dehydroquinate dehydratase (EC 4.2.1.10). Genes: aroQ (FBZ95_11297, A0A560JFR6), aroQ (FBZ95_106526, A0A560JNP8), aroQ (FBZ95_102295, A0A560KCZ2), aroQ (FBZ95_101462, A0A560KLK3)
  3-dehydroquinate = 3-dehydroshikimate + H2O [RHEA:21096]
Step 4 of 7: shikimate dehydrogenase (NADP(+)) (EC 1.1.1.25). Genes: aroE (FBZ95_106531, A0A560INU5), aroE (FBZ95_106532, A0A560JPD4), aroE (FBZ95_104378, A0A560JYM5), aroE (FBZ95_102506, A0A560KD75)
  shikimate + NADP(+) = 3-dehydroshikimate + NADPH + H(+) [RHEA:17737]
Step 5 of 7: shikimate kinase (EC 2.7.1.71). Genes: aroK (FBZ95_11082, A0A560JCP8), aroK (FBZ95_102488, A0A560KDH0)
  shikimate + ATP = 3-phosphoshikimate + ADP + H(+) [RHEA:13121]
Step 6 of 7: 3-phosphoshikimate 1-carboxyvinyltransferase (EC 2.5.1.19). Genes: aroA (FBZ95_102805, A0A560KE12)
  3-phosphoshikimate + phosphoenolpyruvate = 5-O-(1-carboxyvinyl)-3-phosphoshikimate + phosphate [RHEA:21256]
Step 7 of 7: chorismate synthase (EC 4.2.3.5). Genes: aroC (FBZ95_108187, A0A560JG59)
  5-O-(1-carboxyvinyl)-3-phosphoshikimate = chorismate + phosphate [RHEA:21020]
